Organism: Arenimonas caeni. Proteins placed by automatic annotation (unreviewed entries).

Sub-pathway: menaquinol from 1,4-dihydroxy-2-naphthoate
Step 2 of 2: demethylmenaquinone methyltransferase (EC 2.1.1.163); 2-methoxy-6-polyprenyl-1,4-benzoquinol methylase (EC 2.1.1.201). Genes: ubiE (C6N40_08585, A0A2P6M8H4)
  a 2-demethylmenaquinol + S-adenosyl-L-methionine = a menaquinol + S-adenosyl-L-homocysteine + H(+) [RHEA:42640]
  a 2-methoxy-6-(all-trans-polyprenyl)benzene-1,4-diol + S-adenosyl-L-methionine = a 5-methoxy-2-methyl-3-(all-trans-polyprenyl)benzene-1,4-diol + S-adenosyl-L-homocysteine + H(+) [RHEA:28286]

Pathway: menaquinone biosynthesis (quinol/quinone metabolism) in Arenimonas caeni.
